# Glycosylphosphatidylinositol (GPI)-anchor biosynthesis - Teleopsis dalmanni (Malaysian stalk-eyed fly)
KEGG pathway tda00563
Organism: Teleopsis dalmanni (Malaysian stalk-eyed fly) (Eukaryotes > Animals > Insects > Diptera)
Derived from the reference map by orthology, which does not show that the pathway is active here.
Class: Metabolism > Glycan biosynthesis and metabolism

Cell surface proteins can be attached to the cell membrane via the glycolipid structure called glycosylphosphatidylinositol (GPI) anchor. Hundreds of GPI-anchored proteins have been identified in many eukaryotes ranging from protozoa and fungi to mammals. All protein-linked GPI anchors share a common core structure, characterized by the substructure Man (a1-4) GlcN (a1-6) myo-inositol-1P-lipid. Biosynthesis of GPI anchors proceeds in three stages: (i) preassembly of a GPI precursor in the ER membrane, (ii) attachment of the GPI to the C-terminus of a newly synthesized protein in the lumen of the ER, and (iii) lipid remodeling and/or carbohydrate side-chain modifications in the ER and the Golgi. Defects of GPI anchor biosynthesis gene result in a genetic disorder, paroxysmal nocturnal hemoglobinuria.

GPI-anchor remodeling (module M00983, complete in this genome)
1) C22970 => C22971. C22970 + H2O <=> C22971 + Hexadecanoic acid (R13398, EC 3.-.-.-). Catalysed by GPI inositol-deacylase: 119672294.
2) C22971 => C22963. C22971 + H2O <=> C22963 + Ethanolamine phosphate (R13399, EC 3.1.-.-). Catalysed by ethanolamine phosphate phosphodiesterase: PGAP5 (119662259).
3) C22963 => C22964. C22963 + H2O <=> C22964 + Unsaturated fatty acid (R13394, EC 3.1.1.-). Catalysed by post-GPI attachment to proteins factor 3: PGAP3 (119677592).
4) C22964 => C22965. C22964 + Stearoyl-CoA <=> C22965 + CoA (R13396, EC 2.3.1.-). Catalysed by post-GPI attachment to proteins factor 2: 119662779, 119671786, 119689144.

GPI-anchor biosynthesis, core oligosaccharide (module M00065, partly present)
1) 1-Phosphatidyl-D-myo-inositol => (GlcNAc)1 (Ino-P)1. UDP-N-acetyl-D-glucosamine + 1-Phosphatidyl-D-myo-inositol <=> UDP + G00143 (R05916, EC 2.4.1.198). Catalysed by phosphatidylinositol N-acetylglucosaminyltransferase subunit A: PIG-A (119671420); phosphatidylinositol N-acetylglucosaminyltransferase subunit H: 119677160, PIG-H (119682796); phosphatidylinositol N-acetylglucosaminyltransferase subunit C: PIG-C (119668801); phosphatidylinositol N-acetylglucosaminyltransferase subunit Q: 119667604, 119668394; phosphatidylinositol N-acetylglucosaminyltransferase subunit P: PIG-P (119683799); dolichol phosphate-mannose biosynthesis regulatory protein: 119663217, Dpm2 (119671965).
2) (GlcNAc)1 (Ino-P)1 => (GlcN)1 (Ino-P)1. G00143 + H2O <=> G00144 + Acetate (R05917, EC 3.5.1.89). Catalysed by N-acetylglucosaminylphosphatidylinositol deacetylase: PIG-L (119681044).
3) (GlcN)1 (Ino-P)1 => (GlcN)1 (Ino(acyl)-P)1. G00144 + Palmitoyl-CoA <=> G00145 + CoA (R05918, EC 2.3.-.-). Catalysed by glucosaminylphosphatidylinositol acyltransferase: PIG-Wa (119690224).
4) (GlcN)1 (Ino(acyl)-P)1 => (GlcN)1 (Ino(acyl)-P)1 (Man)1. Dolichyl phosphate D-mannose + G00145 <=> Dolichyl phosphate + G00146 (R05919, EC 2.4.1.-). Catalysed by GPI mannosyltransferase 1 subunit M: PIG-M (119681177); GPI mannosyltransferase 1 subunit X: PIG-X (119680367).
5) (GlcN)1 (Ino(acyl)-P)1 (Man)1 <=> (GlcN)1 (Ino(acyl)-P)1 (Man)2. G00146 + Dolichyl phosphate D-mannose <=> G13128 + Dolichyl phosphate (R12350, EC 2.4.1.-). Catalysed by GPI mannosyltransferase 2: 119683246, 119683985.
6) (GlcN)1 (Ino(acyl)-P)1 (Man)2 <=> (GlcN)1 (Ino(acyl)-P)1 (Man)2 (EtN)1 (P)1. G13128 + Phosphatidylethanolamine <=> G00148 + 1,2-Diacyl-sn-glycerol (R12351, EC 2.7.-.-). Catalysed by GPI ethanolamine phosphate transferase 1: 119674959, PIG-N (119681274).
7) (GlcN)1 (Ino(acyl)-P)1 (Man)2 (EtN)1 (P)1 => (GlcN)1 (Ino(acyl)-P)1 (Man)3 (EtN)1 (P)1. Dolichyl phosphate D-mannose + G00148 <=> Dolichyl phosphate + G00149 (R05922, EC 2.4.1.-). Catalysed by GPI mannosyltransferase 3: PIG-B (119668212).
8) (GlcN)1 (Ino(acyl)-P)1 (Man)3 (EtN)1 (P)1 => (GlcN)1 (Ino(acyl)-P)1 (Man)3 (EtN)2 (P)2. Phosphatidylethanolamine + G00149 <=> 1,2-Diacyl-sn-glycerol + G13044 (R08107, EC 2.7.-.-). Catalysed by GPI ethanolamine phosphate transferase 2/3 subunit F: PIG-F (119671835); GPI ethanolamine phosphate transferase 3 subunit O: 119678556, 119684908.
9) (GlcN)1 (Ino(acyl)-P)1 (Man)3 (EtN)2 (P)2 => (GlcN)1 (Ino(acyl)-P)1 (Man)3 (EtN)3 (P)3. Phosphatidylethanolamine + G13044 <=> 1,2-Diacyl-sn-glycerol + G13152 (R12702, EC 2.7.-.-). Catalysed by GPI ethanolamine phosphate transferase 2/3 subunit F: PIG-F; ethanolamine phosphate transferase 2 subunit G: PIG-G (119677853).

Further reactions
  Dolichyl phosphate D-mannose + (GlcN)1 (Ino(acyl)-P)1 (Man)3 (EtN)1 (P)1 => (GlcN)1 (Ino(acyl)-P)1 (Man)4 (EtN)1 (P)1. Dolichyl phosphate D-mannose + G00149 <=> Dolichyl phosphate + G00140 (R07129, EC 2.4.1.-). Catalysed by GPI mannosyltransferase 4: 119681187, 119682187.
  (GlcN)1 (Ino(acyl)-P)1 (Man)4 (EtN)1 (P)1 + Phosphatidylethanolamine => (GlcN)1 (Ino(acyl)-P)1 (Man)4 (EtN)2 (P)2. Phosphatidylethanolamine + G00140 <=> 1,2-Diacyl-sn-glycerol + G00141 (R05923, EC 2.7.-.-). Catalysed by GPI ethanolamine phosphate transferase 2/3 subunit F: PIG-F; GPI ethanolamine phosphate transferase 3 subunit O: 119678556, 119684908.
  (GlcN)1 (Ino(acyl)-P)1 (Man)4 (EtN)2 (P)2 + Phosphatidylethanolamine => (GlcN)1 (Ino(acyl)-P)1 (Man)4 (EtN)3 (P)3. Phosphatidylethanolamine + G00141 <=> 1,2-Diacyl-sn-glycerol + G00151 (R05924, EC 2.7.-.-). Catalysed by GPI ethanolamine phosphate transferase 2/3 subunit F: PIG-F; ethanolamine phosphate transferase 2 subunit G: PIG-G.
  C22972 => Hexadecanoic acid + C22966. C22972 + H2O <=> C22966 + Hexadecanoic acid (R12687, EC 3.-.-.-). Catalysed by GPI inositol-deacylase: 119672294.
  C22966 => C22967. C22966 + H2O <=> C22967 + Unsaturated fatty acid (R13395, EC 3.1.1.-). Catalysed by post-GPI attachment to proteins factor 3: PGAP3.

Other genes on the map
  GAA1 (119672002): glycosylphosphatidylinositol anchor attachment 1 protein [K05289]
  PIG-K (119670090): putative GPI-anchor transamidase [K05290]
  119679756: GPI transamidase component PIG-S-like isoform X1 [K05291]
  119679758: GPI transamidase component PIG-S-like isoform X1 [K05291]
  PIG-T (119671769): GPI transamidase component PIG-T [K05292]
  PIG-U (119687487): phosphatidylinositol glycan anchor biosynthesis class U protein [K05293]

Modules complete in this genome
  GPI-anchor remodeling (M00983)
